Organism: Corynebacterium frankenforstense DSM 45800. Proteins placed by automatic annotation (unreviewed entries).

Other members. Genes: pafA (CFRA_05855, A0A1L7CSM8)

Pathway: protein pupylation (protein modification) in Corynebacterium frankenforstense DSM 45800.
